Pathway: Cobalamin transport and metabolism - Mycolicibacillus parakoreensis
KEGG pathway mpak04980
Organism: Mycolicibacillus parakoreensis (Prokaryotes > Bacteria > Actinomycetota > Mycolicibacillus)
Genes are placed on KEGG's reference pathway by orthology. The organism may not use every step.
Only part of this genome's gene assignments is listed here.
Class: Organismal Systems > Digestive system

## Interactions and regulation (reference wiring, genes placed by orthology)
* Cobamide coenzyme activates scpA/mutA.
* Cobamide coenzyme binds meaB.
* meaB binds scpA/mutA.

## Genes
* metH (MIU77_07495): methionine synthase [K00548; EC 2.1.1.13]
* scpA (MIU77_09350): methylmalonyl-CoA mutase [K01847; EC 5.4.99.2]
* mutA (MIU77_09355): methylmalonyl-CoA mutase [K01847; EC 5.4.99.2]
* meaB (MIU77_09345): GTPase [K07588; EC 3.6.5.-]
* meaB (MIU77_11105): GTPase [K07588; EC 3.6.5.-]
